Coenzyme metabolism > iron-sulfur cluster assembly machinery > mitochondrial ISC system > export machinery
Helianthus annuus, MapMan bin assignment (PLAZA 5.0)

Identifier: 7.11.2.3
Parent bin: Coenzyme metabolism > iron-sulfur cluster assembly machinery > mitochondrial ISC system
Child terms with annotated genes: Coenzyme metabolism > iron-sulfur cluster assembly machinery > mitochondrial ISC system > export machinery > transport protein (ATM) (3); Coenzyme metabolism > iron-sulfur cluster assembly machinery > mitochondrial ISC system > export machinery > sulfhydryl oxidase (ERV1) (1)

Coenzyme metabolism > iron-sulfur cluster assembly machinery > mitochondrial ISC system > export machinery > transport protein (ATM) (3):
- HanXRQChr11g0342501
- HanXRQChr11g0338251
- HanXRQChr08g0231151

Coenzyme metabolism > iron-sulfur cluster assembly machinery > mitochondrial ISC system > export machinery > sulfhydryl oxidase (ERV1) (1):
- HanXRQChr03g0069991
